Tetrahydrofolate interconversion in Pseudothermotoga thermarum DSM 5069

Class: One-carbon metabolism. Proteins placed by automatic annotation (unreviewed entries).

Member: glycine hydroxymethyltransferase (EC 2.1.2.1). Genes: glyA (Theth_0604, F7YXP8)
  (6R)-5,10-methylene-5,6,7,8-tetrahydrofolate + glycine + H2O = (6S)-5,6,7,8-tetrahydrofolate + L-serine [RHEA:15481]
Member: methylenetetrahydrofolate reductase (NADH) (EC 1.5.1.54); methylenetetrahydrofolate reductase [NAD(P)H] (EC 1.5.1.20). Genes: Theth_0527 (F7YXH5)
  (6S)-5-methyl-5,6,7,8-tetrahydrofolate + NAD(+) = (6R)-5,10-methylene-5,6,7,8-tetrahydrofolate + NADH + H(+) [RHEA:19821]
Member: formate--tetrahydrofolate ligase (EC 6.3.4.3). Genes: fhs (Theth_1574, F7YU38)
  (6S)-5,6,7,8-tetrahydrofolate + formate + ATP = (6R)-10-formyltetrahydrofolate + ADP + phosphate [RHEA:20221]
Member: methylenetetrahydrofolate dehydrogenase (NADP(+)) (EC 1.5.1.5); methenyltetrahydrofolate cyclohydrolase (EC 3.5.4.9). Genes: folD (Theth_1573, F7YU37)
  (6R)-5,10-methylene-5,6,7,8-tetrahydrofolate + NADP(+) = (6R)-5,10-methenyltetrahydrofolate + NADPH [RHEA:22812]
  (6R)-5,10-methenyltetrahydrofolate + H2O = (6R)-10-formyltetrahydrofolate + H(+) [RHEA:23700]
